A KEGG organism pathway
Organism: Athalassotoga saccharophila (Prokaryotes > Bacteria > Thermotogota > Athalassotoga)
Genes are placed on KEGG's reference pathway by orthology. The organism may not use every step.

## Reactions
  Enzyme N6-(dihydrolipoyl)lysine <=> Enzyme N6-(lipoyl)lysine. Enzyme N6-(dihydrolipoyl)lysine + NAD+ <=> Enzyme N6-(lipoyl)lysine + NADH + H+ (R07618, EC 1.8.1.4). Catalysed by dihydrolipoyl dehydrogenase: ATHSA_0325, ATHSA_0345, ATHSA_1967.
  2-Oxoglutarate <=> Succinyl-CoA. 2 Reduced ferredoxin + Succinyl-CoA + CO2 + 2 H+ <=> 2 Oxidized ferredoxin + 2-Oxoglutarate + CoA (R01197, EC 1.2.7.11, 1.2.7.3). Catalysed by 2-oxoglutarate/2-oxoacid ferredoxin oxidoreductase subunit alpha: ATHSA_0948, ATHSA_1328, ATHSA_1647; 2-oxoglutarate/2-oxoacid ferredoxin oxidoreductase subunit beta: ATHSA_0112, ATHSA_0947, ATHSA_1648; 2-oxoglutarate ferredoxin oxidoreductase subunit delta: ATHSA_0969, ATHSA_1646; 2-oxoglutarate ferredoxin oxidoreductase subunit gamma: ATHSA_0111, ATHSA_1649.
  Pyruvate <=> Acetyl-CoA. 2 Reduced ferredoxin + Acetyl-CoA + CO2 + 2 H+ <=> 2 Oxidized ferredoxin + Pyruvate + CoA (R01196, EC 1.2.7.1, 1.2.7.11). Catalysed by 2-oxoglutarate/2-oxoacid ferredoxin oxidoreductase subunit alpha: ATHSA_0948, ATHSA_1328, ATHSA_1647; 2-oxoglutarate/2-oxoacid ferredoxin oxidoreductase subunit beta: ATHSA_0112, ATHSA_0947, ATHSA_1648; pyruvate-ferredoxin/flavodoxin oxidoreductase: ATHSA_0752.
  Oxaloacetate => Phosphoenolpyruvate. ATP + Oxaloacetate <=> ADP + Phosphoenolpyruvate + CO2 (R00341, EC 4.1.1.49). Catalysed by phosphoenolpyruvate carboxykinase (ATP): ATHSA_1481.

This pathway is Citrate cycle (TCA cycle) - Athalassotoga saccharophila.
KEGG pathway asac00020
Class: Metabolism > Carbohydrate metabolism

## Modules complete in this genome
  Pyruvate oxidation, pyruvate => acetyl-CoA (M00307)
